capecitabine pharmacodynamics pathway
Chinchilla lanigera, Rat Genome Database Pathway Ontology annotations

The pathway of capecitabine-target interaction and of the biochemical or physiological responses to drug. Capecitabine  is used in the treatment of numerous cancers. Genetic variations can cause differences in the response of the organism to the drug.

Identifier: PW:0002133
Parent terms: is a capecitabine drug pathway
Evidence codes: ISO sequence orthology

Genes annotated directly: ISO from SMPDB (4):
Tyms, Tymp, Slc28a1, Cda
